Pathway: Oxidative phosphorylation - Rahnella aceris Y9602
KEGG pathway rah00190
Organism: Rahnella aceris Y9602 (Prokaryotes > Bacteria > Enterobacteria > Rahnella)
The steps and any description are KEGG's general ones. This genome's genes are matched to them by orthology.
Class: Metabolism > Energy metabolism

Reactions:
* Succinate + Quinone => Fumarate + Hydroquinone. Quinone + Succinate <=> Hydroquinone + Fumarate (R02164, EC 1.3.5.1). Catalysed by succinate dehydrogenase flavoprotein subunit: Rahaq_3151; succinate dehydrogenase iron-sulfur subunit: Rahaq_3150; succinate dehydrogenase cytochrome b subunit: Rahaq_3153; succinate dehydrogenase membrane anchor subunit: Rahaq_3152; succinate dehydrogenase flavoprotein subunit: Rahaq_0413; succinate dehydrogenase iron-sulfur subunit: Rahaq_0412; succinate dehydrogenase subunit C: Rahaq_0411; succinate dehydrogenase subunit D: Rahaq_0410.
* Ubiquinone + NADH + H+ => Ubiquinol + NAD+. Ubiquinone + NADH + H+ + 4 H+ <=> Ubiquinol + NAD+ + 4 H+ (R11945, EC 7.1.1.2). Catalysed by NADH-quinone oxidoreductase subunit A: Rahaq_1261; NADH-quinone oxidoreductase subunit B: Rahaq_1262; NADH-quinone oxidoreductase subunit E: Rahaq_1264; NADH-quinone oxidoreductase subunit F: Rahaq_1265; NADH-quinone oxidoreductase subunit G: Rahaq_1266; NADH-quinone oxidoreductase subunit H: Rahaq_1267; NADH-quinone oxidoreductase subunit I: Rahaq_1268; NADH-quinone oxidoreductase subunit J: Rahaq_1269; NADH-quinone oxidoreductase subunit K: Rahaq_1270; NADH-quinone oxidoreductase subunit L: Rahaq_1271; NADH-quinone oxidoreductase subunit M: Rahaq_1272; NADH-quinone oxidoreductase subunit N: Rahaq_1273; NADH-quinone oxidoreductase subunit C/D: Rahaq_1263.

Other genes on the map:
* Rahaq_2939: FAD-dependent pyridine nucleotide-disulfide oxidoreductase [K03885; EC 1.6.5.9]
* Rahaq_3361: protoheme IX farnesyltransferase [K02257; EC 2.5.1.141]
* Rahaq_3360: cytochrome o ubiquinol oxidase subunit IV [K02300]
* Rahaq_3359: cytochrome o ubiquinol oxidase, subunit III [K02299]
* Rahaq_3358: cytochrome o ubiquinol oxidase, subunit I [K02298; EC 7.1.1.3]
* Rahaq_3357: ubiquinol oxidase, subunit II [K02297; EC 7.1.1.3]
* Rahaq_3145: cytochrome bd ubiquinol oxidase subunit I [K00425; EC 7.1.1.7]
* Rahaq_4593: cytochrome bd ubiquinol oxidase subunit I [K00425; EC 7.1.1.7]
* Rahaq_4607: cytochrome bd ubiquinol oxidase subunit I [K00425; EC 7.1.1.7]
* Rahaq_3144: cytochrome d ubiquinol oxidase, subunit II [K00426; EC 7.1.1.7]
* Rahaq_4594: cytochrome d ubiquinol oxidase, subunit II [K00426; EC 7.1.1.7]
* Rahaq_4608: cytochrome d ubiquinol oxidase, subunit II [K00426; EC 7.1.1.7]
* Rahaq_3143: cyd operon protein YbgT [K00424; EC 7.1.1.7]
* Rahaq_4414: ATP synthase F1, alpha subunit [K02111; EC 7.1.2.2, 7.2.2.1]
* Rahaq_4416: ATP synthase F1, beta subunit [K02112; EC 7.1.2.2, 7.2.2.1]
* Rahaq_4415: ATP synthase F1, gamma subunit [K02115]
* Rahaq_4413: ATP synthase F1, delta subunit [K02113]
* Rahaq_4417: ATP synthase F1, epsilon subunit [K02114]
* Rahaq_4410: ATP synthase F0, A subunit [K02108]
* Rahaq_4412: ATP synthase F0, B subunit [K02109]
* Rahaq_4411: ATP synthase F0, C subunit [K02110]
* Rahaq_0456: Inorganic diphosphatase [K01507; EC 3.6.1.1]
* Rahaq_3277: Polyphosphate kinase [K00937; EC 2.7.4.1]

Modules complete in this genome:
* Fumarate reductase, prokaryotes (M00150)
* Cytochrome bd ubiquinol oxidase (M00153)
* NADH:quinone oxidoreductase, prokaryotes (M00144)
* Succinate dehydrogenase, prokaryotes (M00149)
* Cytochrome o ubiquinol oxidase (M00417)
* F-type ATPase, prokaryotes and chloroplasts (M00157)
